# Phytohormone action > jasmonic acid > biosynthesis > oxophytodienoate reductase (OPR3)

Organism: Oryza sativa ssp. japonica
Source: MapMan bin assignment (PLAZA 5.0)

Genes assigned to this bin (1):
- LOC4345762 (12-oxophytodienoate reductase 7-like)

Identifier: 11.7.1.6
Parent bin: Phytohormone action > jasmonic acid > biosynthesis
